EMBL GEMs Moorella mulderi DSM 14980: Glycolysis / Gluconeogenesis
Organism: Moorella mulderi DSM 14980
18 reactions and 26 genes.
The model file names no subsystems; reactions are grouped by the subsystem or pathway that their identifiers have in BiGG, VMH, KEGG or MetaCyc, so a group may be only a fragment of its pathway.

1. Enolase (ENO), EC 4.2.1.11
   D-Glycerate 2-phosphate <=> H2O + Phosphoenolpyruvate  (cytosol)
   Genes: WP_062284939.1

2. Pyruvate kinase (PYK), EC 2.7.1.40
   ADP + H+ + Phosphoenolpyruvate => ATP + Pyruvate  (cytosol)
   Genes: WP_062285288.1

3. L-lactate dehydrogenase (LDH_L), EC 1.1.1.27
   L-Lactate + NAD+ <=> H+ + NADH + Pyruvate  (cytosol)
   Genes: WP_062285266.1

4. Pyruvate-ferredoxin oxidoreductase (POR_syn), EC 1.2.7.1, 1.2.7.11
   CoA + Pyruvate + 2 Oxidized ferredoxin => Acetyl-CoA + CO2 + H+ + 2 Reduced ferredoxin  (cytosol)

5. Glycine-cleavage complex (GCCc), EC 1.8.1.4
   NAD+ + Dihydrolipolprotein => H+ + NADH + Lipoylprotein  (cytosol)
   Genes: WP_062283455.1 or (WP_062283455.1 and WP_062284234.1 and WP_062284236.1 and WP_062284237.1)

6. Hexokinase (D-glucose:ATP) (HEX1), EC 2.7.1.2
   ATP + D-Glucose => ADP + D-Glucose 6-phosphate + H+  (cytosol)
   Genes: WP_062282789.1 or WP_062284596.1

7. Glucose-6-phosphate isomerase (PGI), EC 5.3.1.9
   D-Glucose 6-phosphate <=> D-Fructose 6-phosphate  (cytosol)
   Genes: WP_062285648.1

8. Phosphofructokinase (PFK), EC 2.7.1.11
   ATP + D-Fructose 6-phosphate => ADP + D-Fructose 1,6-bisphosphate + H+  (cytosol)
   Genes: WP_062282133.1 or WP_062283497.1 or WP_062285289.1 or WP_084785408.1

9. Fructose-bisphosphate aldolase (FBA), EC 4.1.2.13
   D-Fructose 1,6-bisphosphate <=> Dihydroxyacetone phosphate + Glyceraldehyde 3-phosphate  (cytosol)
   Genes: WP_062280725.1

10. Triose-phosphate isomerase (TPI), EC 5.3.1.1
   Dihydroxyacetone phosphate <=> Glyceraldehyde 3-phosphate  (cytosol)
   Genes: WP_062284934.1 or WP_062284936.1

11. Glyceraldehyde-3-phosphate dehydrogenase (GAPD), EC 1.2.1.59
   Glyceraldehyde 3-phosphate + NAD+ + Phosphate <=> 3-Phospho-D-glyceroyl phosphate + H+ + NADH  (cytosol)
   Genes: WP_062284932.1

12. Phosphoglycerate kinase (PGK), EC 2.7.2.3
   3-Phospho-D-glycerate + ATP <=> 3-Phospho-D-glyceroyl phosphate + ADP  (cytosol)
   Genes: WP_062284934.1

13. Phosphofructokinase (ppi-dependent (PFK_ppi), EC 2.7.1.90
   D-Fructose 6-phosphate + Diphosphate => D-Fructose 1,6-bisphosphate + H+ + Phosphate  (cytosol)
   Genes: WP_062282133.1

14. PEPCK re (PEPCK_re), EC 4.1.1.32
   GTP + Oxaloacetate => CO2 + GDP + Phosphoenolpyruvate  (cytosol)
   Genes: WP_062285316.1

15. Phosphoglycerate mutase (PGM), EC 5.4.2.12
   D-Glycerate 2-phosphate <=> 3-Phospho-D-glycerate  (cytosol)
   Genes: WP_062280227.1 or WP_062285434.1 or WP_084785608.1

16. Glycogen phosphorylase (GLCP)
   Glycogen + Phosphate => D-Glucose 1-phosphate  (cytosol)
   Genes: WP_062281505.1 or WP_062281767.1

17. Glucose-1-phosphate adenylyltransferase (GLGC), EC 2.7.7.27
   ATP + D-Glucose 1-phosphate + H+ => ADPglucose + Diphosphate  (cytosol)

18. Glycogen synthase (ADPGlc) (GLCS1), EC 2.4.1.21
   ADPglucose => ADP + Glycogen + H+  (cytosol)
   Genes: WP_062285345.1 or WP_062285347.1

Genes: WP_062284939.1, WP_062280725.1, WP_062284932.1, WP_062283455.1, WP_062284234.1, WP_062284236.1, WP_062284237.1, WP_062281505.1, WP_062281767.1, WP_062285345.1, WP_062285347.1, WP_062282789.1, WP_062284596.1, WP_062285266.1, WP_062285316.1, WP_062282133.1, WP_062283497.1, WP_062285289.1, WP_084785408.1, WP_062285648.1, WP_062284934.1, WP_062280227.1, WP_062285434.1, WP_084785608.1, WP_062285288.1, WP_062284936.1